Biotin metabolism - Syngnathoides biaculeatus (alligator pipefish)
KEGG pathway sbia00780
Organism: Syngnathoides biaculeatus (alligator pipefish) (Eukaryotes > Animals > Fishes > other Teleostei)
Projected from a reference pathway through KEGG orthologs, so not all of it need apply to this organism.
Class: Metabolism > Metabolism of cofactors and vitamins

## Reactions
* Malonyl-[acp] methyl ester => 3-Ketoglutaryl-[acp] methyl ester. Malonyl-[acp] methyl ester + Malonyl-[acyl-carrier protein] <=> 3-Ketoglutaryl-[acp] methyl ester + CO2 + Acyl-carrier protein (R10115, EC 2.3.1.179). Catalysed by 3-oxoacyl-[acyl-carrier-protein] synthase II: oxsm (133513191).
* Glutaryl-[acp] methyl ester => 3-Ketopimeloyl-[acp] methyl ester. Glutaryl-[acp] methyl ester + Malonyl-[acyl-carrier protein] <=> 3-Ketopimeloyl-[acp] methyl ester + CO2 + Acyl-carrier protein (R10119, EC 2.3.1.179). Catalysed by 3-oxoacyl-[acyl-carrier-protein] synthase II: oxsm.
* Biotin => Biotinyl-5'-AMP. ATP + Biotin <=> Diphosphate + Biotinyl-5'-AMP (R01074, EC 6.3.4.10, 6.3.4.11, 6.3.4.15, 6.3.4.9). Catalysed by biotin---protein ligase: hlcs (133491389).
* Biotinyl-5'-AMP => Holo-[carboxylase]. Biotinyl-5'-AMP + Apo-[carboxylase] <=> AMP + Holo-[carboxylase] (R05145, EC 6.3.4.10, 6.3.4.11, 6.3.4.15, 6.3.4.9). Catalysed by biotin---protein ligase: hlcs.
* Biocytin => L-Lysine + Biotin. Biocytin + H2O <=> Biotin + L-Lysine (R01077, EC 3.5.1.12). Catalysed by biotinidase: btd (133496294).
